# Valine, leucine and isoleucine degradation - Turicimonas muris YL45
KEGG pathway tmuy00280
Organism: Turicimonas muris YL45 (Prokaryotes > Bacteria > Betaproteobacteria > Burkholderiales)
Derived from the reference map by orthology, which does not show that the pathway is active here.
Only part of this genome's gene assignments is listed here.
Class: Metabolism > Amino acid metabolism

[Reactions]
* Enzyme N6-(dihydrolipoyl)lysine => Enzyme N6-(lipoyl)lysine. Enzyme N6-(dihydrolipoyl)lysine + NAD+ <=> Enzyme N6-(lipoyl)lysine + NADH + H+ (R07618, EC 1.8.1.4). Catalysed by dihydrolipoyl dehydrogenase: lpdA (I5Q81_12090).
